Two-component system - Citrifermentans bremense
KEGG pathway gbn02020
Organism: Citrifermentans bremense (Prokaryotes > Bacteria > Thermodesulfobacteriota > Citrifermentans)
The steps and any description are KEGG's general ones. This genome's genes are matched to them by orthology.
Class: Environmental Information Processing > Signal transduction

Two-component signal transduction systems enable bacteria to sense, respond, and adapt to changes in their environment or in their intracellular state. Each two-component system consists of a sensor protein-histidine kinase (HK) and a response regulator (RR). In the prototypical two-component pathway, the sensor HK phosphorylates its own conserved His residue in response to a signal(s) in the environment. Subsequently, the phosphoryl group of HK is transferred onto a specific Asp residue on the RR. The activated RR can then effect changes in cellular physiology, often by regulating gene expression. Two-component pathways thus often enable cells to sense and respond to stimuli by inducing changes in transcription.

Interactions and regulation (reference wiring, genes placed by orthology):
  Orthophosphate is linked to phoR (relation type not given).
  phoR activates phoB_1/phoB_2 and GEOBRER4_27840 [phoB1] by phosphorylation.
  Copper is linked to GEOBRER4_33970 [cusS]/GEOBRER4_34710 [cusS] (relation type not given).
  GEOBRER4_33970 [cusS]/GEOBRER4_34710 [cusS] activates czcR_1/czcR_2 by phosphorylation.
  czcR_1/czcR_2 induces expression of GEOBRER4_20230 [cusB] and GEOBRER4_20220 [cusA].
  GEOBRER4_09210 [baeS] activates GEOBRER4_09200 [baeR] by phosphorylation.
  GEOBRER4_09200 [baeR] represses expression of GEOBRER4_00770 [mdtA].
  Potassium cation activates GEOBRER4_29410 [kdpD].
  GEOBRER4_29410 [kdpD] activates kdpE by phosphorylation.
  glnD activates glnB/glnK.
  glnB/glnK activates gnfL.
  gnfL activates GEOBRER4_22560 [glnG] by phosphorylation.
  GEOBRER4_22560 [glnG] induces expression of glnA/GEOBRER4_11240 [glnA].
  Zinc cation/Lead is linked to GEOBRER4_20190 [zraS]/GEOBRER4_30790 [zraS]/GEOBRER4_38810 [zraS] (relation type not given).
  GEOBRER4_20190 [zraS]/GEOBRER4_30790 [zraS]/GEOBRER4_38810 [zraS] activates GEOBRER4_02980 [zraR]/GEOBRER4_03930 [zraR]/GEOBRER4_22390 [zraR] by phosphorylation.
  Nitrogen is linked to gnfL and GEOBRER4_32370 [ntrY] (relation type not given).
  GEOBRER4_32370 [ntrY] activates GEOBRER4_09300 [ntrX] by phosphorylation.
  GEOBRER4_02790 [atoC]/GEOBRER4_16060 [atoC]/GEOBRER4_26110 [atoC] induces expression of thlA_1/thlA_2.
  Succinate/(S)-Malate/L-Aspartate is linked to GEOBRER4_19470 [dctB] (relation type not given).
  pilS activates the complex of pilR + rpoN by phosphorylation.
  The complex of pilR + rpoN induces expression of pilA-N.
  The complex of cheA_1 group (cheA_1, cheA44H, cheA40H, cheA34H_1, cheA34H_2, cheA_2, cheA64H, GEOBRER4_18510 [cheA], GEOBRER4_22320 [cheA]) + mcp34H-6 group (mcp34H-6, mcp40H-2, mcp44H, mcp34H-2, mcp34H-7, mcp34H-3, mcp40H-14, mcp40H-5, mcp40H-23, GEOBRER4_02180 [mcp], mcp40H-7_1, GEOBRER4_06880 [mcp], GEOBRER4_07360 [mcp], mcp40H-26_1, mcp40H-4_1, GEOBRER4_10500 [mcp], GEOBRER4_12450 [mcp], GEOBRER4_12470 [mcp], GEOBRER4_13700 [mcp], mcp40H-26_2, mcp40H-4_2, GEOBRER4_23640 [mcp], GEOBRER4_27530 [mcp], GEOBRER4_30960 [mcp], mcp40H-7_2) + cheW_1 group (cheW_1, cheW40H-1, cheW40H-2, cheW34H-1, cheW_2, GEOBRER4_06300 [cheW], GEOBRER4_18530 [cheW], GEOBRER4_18550 [cheW], cheW64H-1_1, GEOBRER4_22300 [cheW], cheW64H-1_2, cheW64H-1_3) activates cheY44H group (cheY44H, cheY40H-1, cheY40H-4, cheY_1, cheY_2, cheY34H-1, cheY64H-1, GEOBRER4_03570 [cheY], GEOBRER4_21080 [cheY]), cheB_1 group (cheB_1, cheB3, cheB_2, cheB_3, cheB2, cheB1_1, cheB64H-2, cheB1_2) and cheV by phosphorylation.
  cheB_1 group inhibits mcp34H-6 group by demethylation.
  cheR44H group (cheR44H, cheR40H, cheR34H, cheR2, cheR64H, GEOBRER4_05310 [cheR], GEOBRER4_12460 [cheR], GEOBRER4_17220 [cheR], GEOBRER4_18540 [cheR], GEOBRER4_22290 [cheR]) activates mcp34H-6 group by methylation.
  GEOBRER4_07720 [flgM]/GEOBRER4_27520 [flgM]/GEOBRER4_36470 [flgM] inhibits fliA.

Genes:
  phoR (GEOBRER4_12360): PAS domain-containing sensor histidine kinase [K07636; EC 2.7.13.3]
  phoB_1 (GEOBRER4_12350): DNA-binding response regulator [K07657]
  phoB_2 (GEOBRER4_24570): DNA-binding response regulator [K07657]
  GEOBRER4_27840: DNA-binding response regulator [K07658]
  GEOBRER4_06530: hypothetical protein [K02040]
  pstS (GEOBRER4_06540): phosphate ABC transporter substrate-binding protein [K02040]
  GEOBRER4_08790: phosphate-binding protein [K02040]
  GEOBRER4_24560: phosphate-binding protein [K02040]
  GEOBRER4_27540: phosphate ABC transporter substrate-binding protein [K02040]
  degP (GEOBRER4_02390): peptidase [K04771; EC 3.4.21.107]
  degQ (GEOBRER4_33260): peptidase [K04771; EC 3.4.21.107]
  GEOBRER4_09210: two-component sensor histidine kinase [K07642; EC 2.7.13.3]
  GEOBRER4_09200: DNA-binding response regulator [K07664]
  GEOBRER4_00770: RND transporter [K07799]
  GEOBRER4_33970: two-component sensor histidine kinase [K07644; EC 2.7.13.3]
  GEOBRER4_34710: two-component sensor histidine kinase [K07644; EC 2.7.13.3]
  czcR_1 (GEOBRER4_33980): DNA-binding response regulator [K07665]
  czcR_2 (GEOBRER4_34720): DNA-binding response regulator [K07665]
  GEOBRER4_20230: RND transporter [K07798]
  GEOBRER4_20220: cation transporter [K07787]
  fliC (GEOBRER4_36410): flagellin [K02406]
  fliA (GEOBRER4_36540): DNA-directed RNA polymerase sigma-70 factor [K02405]
  motA (GEOBRER4_36290): flagellar motor protein [K02556]
  GEOBRER4_29410: hypothetical protein [K07646; EC 2.7.13.3]
  kdpE (GEOBRER4_29400): DNA-binding response regulator [K07667]
  GEOBRER4_00080: PAS domain-containing sensor histidine kinase [K07652; EC 2.7.13.3]
  GEOBRER4_27830: two-component sensor histidine kinase [K07652; EC 2.7.13.3]
  dnaA (GEOBRER4_00010): chromosomal replication initiator protein DnaA [K02313]
  hda (GEOBRER4_08990): DnaA regulatory inactivator Hda [K02313]
  GEOBRER4_27200: hypothetical protein [K02313]
  GEOBRER4_37540: citrate (pro-3S)-lyase] ligase [K01910; EC 6.2.1.22]
  citD (GEOBRER4_37530): citrate lyase acyl carrier protein [K01646]
  GEOBRER4_37510: citrate lyase subunit beta [K01644; EC 4.1.3.34]
  GEOBRER4_37500: citrate lyase subunit alpha [K01643; EC 2.8.3.10]
  GEOBRER4_37490: hypothetical protein [K05964; EC 2.7.7.61]
  dcuB (GEOBRER4_12760): anaerobic C4-dicarboxylate transporter [K07792]
  fdnG (GEOBRER4_21210): formate dehydrogenase-N subunit alpha [K08348; EC 1.17.5.3]
  csrA (GEOBRER4_36430): carbon storage regulator [K03563]
  glnD (GEOBRER4_23550): bifunctional uridylyltransferase/uridylyl-removing enzyme [K00990; EC 2.7.7.59]
  glnB (GEOBRER4_11250): nitrogen regulatory protein P-II 1 [K04751]
  glnK (GEOBRER4_26380): nitrogen regulatory protein P-II 1 [K04751]
  gnfL (GEOBRER4_14160): PAS domain-containing sensor histidine kinase [K07708; EC 2.7.13.3]
  GEOBRER4_22560: sigma-54-dependent Fis family transcriptional regulator [K07712]
  GEOBRER4_11240: glutamine synthetase [K01915; EC 6.3.1.2]
  glnA (GEOBRER4_11260): glutamine synthetase [K01915; EC 6.3.1.2]
  GEOBRER4_32370: PAS domain-containing sensor histidine kinase [K13598; EC 2.7.13.3]
  GEOBRER4_09300: sigma-54-dependent Fis family transcriptional regulator [K13599]
  GEOBRER4_20190: sensor histidine kinase [K07709; EC 2.7.13.3]
  GEOBRER4_30790: sensor histidine kinase [K07709; EC 2.7.13.3]
  GEOBRER4_38810: hypothetical protein [K07709; EC 2.7.13.3]
  GEOBRER4_02980: Fis family transcriptional regulator [K07713]
  GEOBRER4_03930: sigma-54-dependent Fis family transcriptional regulator [K07713]
  GEOBRER4_22390: sigma-54-dependent Fis family transcriptional regulator [K07713]
  GEOBRER4_02790: acetoacetate metabolism regulatory protein AtoC [K07714]
  GEOBRER4_16060: sigma-54-dependent Fis family transcriptional regulator [K07714]
  GEOBRER4_26110: acetoacetate metabolism regulatory protein AtoC [K07714]
  thlA_1 (GEOBRER4_13880): acetyl-CoA acetyltransferase [K00626; EC 2.3.1.9]
  thlA_2 (GEOBRER4_29630): acetyl-CoA acetyltransferase [K00626; EC 2.3.1.9]
  GEOBRER4_19470: hypothetical protein [K10125; EC 2.7.13.3]
  dctA2 (GEOBRER4_09850): C4-dicarboxylate transport protein 2 [K11103]
  pilS (GEOBRER4_16590): PAS domain-containing sensor histidine kinase [K02668; EC 2.7.13.3]
  pilR (GEOBRER4_16600): acetoacetate metabolism regulatory protein AtoC [K02667]
  rpoN (GEOBRER4_32640): RNA polymerase sigma-54 factor [K03092]
  pilA-N (GEOBRER4_16610): pilus assembly protein [K02650]
  hybS (GEOBRER4_10640): oxidoreductase [K06282; EC 1.12.99.6]
  GEOBRER4_27580: Hup-type Ni,Fe-hydrogenase small subunit [K06282; EC 1.12.99.6]
  hybL (GEOBRER4_10670): hydrogenase 2 large subunit [K06281; EC 1.12.99.6]
  hyaL (GEOBRER4_27590): hydrogenase 2 large subunit [K06281; EC 1.12.99.6]
  GEOBRER4_27600: hypothetical protein [K03620]
  GEOBRER4_05310: protein-glutamate O-methyltransferase [K00575; EC 2.1.1.80]
  cheR44H (GEOBRER4_06320): chemotaxis protein CheR [K00575; EC 2.1.1.80]
  cheR40H (GEOBRER4_07530): chemotaxis protein methyltransferase [K00575; EC 2.1.1.80]
  GEOBRER4_12460: hypothetical protein [K00575; EC 2.1.1.80]
  GEOBRER4_17220: hypothetical protein [K00575; EC 2.1.1.80]
  GEOBRER4_18540: protein-glutamate O-methyltransferase [K00575; EC 2.1.1.80]
  GEOBRER4_22290: hypothetical protein [K00575; EC 2.1.1.80]
  cheR34H (GEOBRER4_25400): chemotaxis protein methyltransferase [K00575; EC 2.1.1.80]
  cheR2 (GEOBRER4_30970): chemotaxis protein methyltransferase 2 [K00575; EC 2.1.1.80]
  cheR64H (GEOBRER4_38280): chemotaxis protein methyltransferase [K00575; EC 2.1.1.80]
  mcp34H-6 (GEOBRER4_02100): chemotaxis protein [K03406]
  GEOBRER4_02180: hypothetical protein [K03406]
  mcp40H-2 (GEOBRER4_04650): methyl-accepting chemotaxis protein [K03406]
  mcp40H-7_1 (GEOBRER4_05290): methyl-accepting chemotaxis protein [K03406]
  mcp44H (GEOBRER4_06310): methyl-accepting chemotaxis protein [K03406]
  GEOBRER4_06880: hypothetical protein [K03406]
  GEOBRER4_07360: hypothetical protein [K03406]
  mcp40H-26_1 (GEOBRER4_07960): methyl-accepting chemotaxis protein [K03406]
  mcp34H-2 (GEOBRER4_09190): chemotaxis protein [K03406]
  mcp40H-4_1 (GEOBRER4_10060): methyl-accepting chemotaxis protein [K03406]
  GEOBRER4_10500: hypothetical protein [K03406]
  GEOBRER4_12450: hypothetical protein [K03406]
  GEOBRER4_12470: hypothetical protein [K03406]
  GEOBRER4_13700: hypothetical protein [K03406]
  mcp34H-7 (GEOBRER4_13770): methyl-accepting chemotaxis protein [K03406]
  mcp34H-3 (GEOBRER4_14040): methyl-accepting chemotaxis protein [K03406]
  mcp40H-14 (GEOBRER4_18990): methyl-accepting chemotaxis protein [K03406]
  mcp40H-26_2 (GEOBRER4_21070): methyl-accepting chemotaxis protein [K03406]
  mcp40H-4_2 (GEOBRER4_23470): methyl-accepting chemotaxis protein [K03406]
  GEOBRER4_23640: hypothetical protein [K03406]
  GEOBRER4_27530: hypothetical protein [K03406]
  GEOBRER4_30960: methyl-accepting chemotaxis protein [K03406]
  mcp40H-7_2 (GEOBRER4_33210): methyl-accepting chemotaxis protein [K03406]
  mcp40H-5 (GEOBRER4_34790): chemotaxis protein [K03406]
  mcp40H-23 (GEOBRER4_37680): methyl-accepting chemotaxis protein [K03406]
  cheW_1 (GEOBRER4_05270): chemotaxis protein CheW [K03408]
  GEOBRER4_06300: hypothetical protein [K03408]
  cheW40H-1 (GEOBRER4_07480): chemotaxis protein CheW [K03408]
  cheW40H-2 (GEOBRER4_07500): chemotaxis protein CheW [K03408]
  cheW34H-1 (GEOBRER4_10480): chemotaxis protein CheW [K03408]
  GEOBRER4_18530: hypothetical protein [K03408]
  GEOBRER4_18550: chemotaxis protein CheW [K03408]
  cheW64H-1_1 (GEOBRER4_20910): chemotaxis protein CheW [K03408]
  GEOBRER4_22300: chemotaxis protein CheW [K03408]
  cheW_2 (GEOBRER4_30950): chemotaxis protein CheW [K03408]
  cheW64H-1_2 (GEOBRER4_37790): chemotaxis protein CheW [K03408]
  cheW64H-1_3 (GEOBRER4_38260): chemotaxis protein CheW [K03408]
  cheA_1 (GEOBRER4_05320): chemotaxis protein A [K03407; EC 2.7.13.3]
  cheA44H (GEOBRER4_06280): chemotaxis protein CheA [K03407; EC 2.7.13.3]
  cheA40H (GEOBRER4_07460): chemotaxis protein CheA [K03407; EC 2.7.13.3]
  cheA34H_1 (GEOBRER4_12510): chemotaxis protein CheA [K03407; EC 2.7.13.3]
  GEOBRER4_18510: transcriptional regulator [K03407; EC 2.7.13.3]
  GEOBRER4_22320: hypothetical protein [K03407; EC 2.7.13.3]
  cheA34H_2 (GEOBRER4_25410): chemotaxis protein CheA [K03407; EC 2.7.13.3]
  cheA_2 (GEOBRER4_30940): chemotaxis protein CheA [K03407; EC 2.7.13.3]
  cheA64H (GEOBRER4_38270): chemotaxis protein CheA [K03407; EC 2.7.13.3]
  GEOBRER4_03570: two-component system response regulator [K03413]
  cheY44H (GEOBRER4_06290): response regulator [K03413]
  cheY40H-1 (GEOBRER4_07450): response regulator [K03413]
  cheY40H-4 (GEOBRER4_07560): response regulator [K03413]
  cheY_1 (GEOBRER4_12570): chemotaxis protein CheY [K03413]
  cheY_2 (GEOBRER4_21010): chemotaxis protein CheY [K03413]
  GEOBRER4_21080: response regulator [K03413]
  cheY34H-1 (GEOBRER4_25420): response regulator [K03413]
  cheY64H-1 (GEOBRER4_37370): response regulator [K03413]
  cheB_1 (GEOBRER4_05300): chemotaxis response regulator protein-glutamate methylesterase [K03412; EC 3.1.1.61, 3.5.1.44]
  cheB3 (GEOBRER4_07540): chemotaxis response regulator protein-glutamate methylesterase of group 3 operon [K03412; EC 3.1.1.61, 3.5.1.44]
  cheB_2 (GEOBRER4_18500): chemotaxis response regulator protein-glutamate methylesterase [K03412; EC 3.1.1.61, 3.5.1.44]
  cheB_3 (GEOBRER4_22330): chemotaxis response regulator protein-glutamate methylesterase [K03412; EC 3.1.1.61, 3.5.1.44]
  cheB2 (GEOBRER4_25380): chemotaxis response regulator protein-glutamate methylesterase of group 2 operon [K03412; EC 3.1.1.61, 3.5.1.44]
  cheB1_1 (GEOBRER4_30990): chemotaxis response regulator protein-glutamate methylesterase 1 [K03412; EC 3.1.1.61, 3.5.1.44]
  cheB64H-2 (GEOBRER4_31030): chemotaxis protein CheB [K03412, K06597; EC 3.1.1.61, 3.5.1.44]
  cheB1_2 (GEOBRER4_38300): chemotaxis response regulator protein-glutamate methylesterase of group 1 operon [K03412; EC 3.1.1.61, 3.5.1.44]
  cheV (GEOBRER4_07180): chemotaxis protein CheV [K03415]
  GEOBRER4_00500: hypothetical protein [K13587; EC 2.7.13.3]
  GEOBRER4_00820: hypothetical protein [K13587; EC 2.7.13.3]
  GEOBRER4_04300: hypothetical protein [K13587; EC 2.7.13.3]
  GEOBRER4_05180: hypothetical protein [K13587; EC 2.7.13.3]
  GEOBRER4_05410: hypothetical protein [K13587; EC 2.7.13.3]
  GEOBRER4_07340: hypothetical protein [K13587; EC 2.7.13.3]
  GEOBRER4_07910: hypothetical protein [K13587; EC 2.7.13.3]
  GEOBRER4_12260: hypothetical protein [K13587; EC 2.7.13.3]
  GEOBRER4_12430: hypothetical protein [K13587; EC 2.7.13.3]
  GEOBRER4_18960: hypothetical protein [K13587; EC 2.7.13.3]
  GEOBRER4_20130: hypothetical protein [K13587; EC 2.7.13.3]
  GEOBRER4_20850: hypothetical protein [K13587; EC 2.7.13.3]
  GEOBRER4_22640: hypothetical protein [K13587; EC 2.7.13.3]
  GEOBRER4_22670: hypothetical protein [K13587; EC 2.7.13.3]
  GEOBRER4_27220: hypothetical protein [K13587; EC 2.7.13.3]
  GEOBRER4_27300: hypothetical protein [K13587; EC 2.7.13.3]
  GEOBRER4_27420: hypothetical protein [K13587; EC 2.7.13.3]
  GEOBRER4_29350: hypothetical protein [K13587; EC 2.7.13.3]
  GEOBRER4_31010: hypothetical protein [K13587; EC 2.7.13.3]
  GEOBRER4_16050: C4-dicarboxylate ABC transporter [K11688]
  GEOBRER4_16040: C4-dicarboxylate ABC transporter substrate-binding protein [K11689]
  GEOBRER4_16030: C4-dicarboxylate ABC transporter permease [K11690]
  GEOBRER4_30850: cytochrome b [K00412]
  GEOBRER4_28790: cytochrome c oxidase, cbb3-type subunit I [K00404; EC 7.1.1.9]
  GEOBRER4_28800: hypothetical protein [K00405]
  GEOBRER4_28820: hypothetical protein [K00406]
  GEOBRER4_18400: cytochrome ubiquinol oxidase subunit I [K00425; EC 7.1.1.7]
  cydA (GEOBRER4_28570): cytochrome ubiquinol oxidase subunit I [K00425; EC 7.1.1.7]
  GEOBRER4_18410: cytochrome D ubiquinol oxidase subunit II [K00426; EC 7.1.1.7]
  cydB (GEOBRER4_28560): cytochrome c oxidase assembly protein [K00426; EC 7.1.1.7]
  GEOBRER4_07860: protein CyaE [K12340]
  GEOBRER4_16340: protein CyaE [K12340]
  GEOBRER4_20550: RND transporter [K12340]
  GEOBRER4_24100: sugar ABC transporter substrate-binding protein [K01991]
  GEOBRER4_22270: UDP-N-acetylglucosamine 2-epimerase (non-hydrolyzing) [K01791; EC 5.1.3.14]
  GEOBRER4_00760: hypothetical protein [K20974; EC 2.7.13.3]
  GEOBRER4_07990: hypothetical protein [K20974; EC 2.7.13.3]
  GEOBRER4_10270: histidine kinase [K20974; EC 2.7.13.3]
  GEOBRER4_33190: hypothetical protein [K20974; EC 2.7.13.3]
  GEOBRER4_07720: hypothetical protein [K02398]
  GEOBRER4_27520: hypothetical protein [K02398]
  GEOBRER4_36470: hypothetical protein [K02398]

Compounds on the reference map, across all species:
Oxygen; Orthophosphate; L-Glutamate; D-Glucose; Manganese; Oxaloacetate; Zinc cation; Succinate; L-Aspartate; L-Glutamine; Copper; Nitrite; D-Glucose 6-phosphate; Fumarate; (S)-Malate; Citrate; Acetoacetate; CO; Potassium cation; Nitrate; Hydrogen; Nickel; Magnesium cation; Ubiquinone; Nitric oxide; L-Noradrenaline; Nitrogen; L-Adrenaline; Menaquinone; L-Fucose; Trimethylamine N-oxide; Bacitracin; Tetrathionate; (3R)-3-Hydroxydodecanoyl-[acyl-carrier protein]; 2-Demethylmenaquinone; Fe-enterobactin; Vancomycin; Lead; Polymyxin B; N-(3-(S)-Hydroxybutyryl)homoserine lactone; 3-Hydroxy-palmitic acid methyl ester; Ramoplanin A2; Colistin sulfate; Fe3+; AI-2; 3',5'-Cyclic diGMP; CAI-1; 12-Methyltetradecanoic acid; cis-11-Methyl-2-dodecenoic acid; AIP-1; CSP; AIP-2; AIP-3; AIP-4; AgrD1 peptide

Related pathways:
  Oxidative phosphorylation; Peptidoglycan biosynthesis; Nitrogen metabolism; Bacterial chemotaxis; Flagellar assembly; Bacterial secretion system
